MapMan bin: Enzyme classification > EC_6 ligases > EC_6 > 1 ligase forming carbon-oxygen bond
Species: Chondrus crispus
Database: MapMan bin assignment (Mercator4 X4, Ensembl Plants 39)
Identifier: 50.6.1
Parent bin: Enzyme classification > EC_6 ligases

Genes assigned to this bin (1):
- CHC_T00005654001 (hypothetical protein)
